Multi-process regulation > Programmed Cell Death (PCD) system > vacuole-mediated cell death > metacaspase-like regulator (MCP2)
Musa acuminata, MapMan bin assignment (PLAZA 5.0)

Identifier: 27.2.4.3
Parent bin: Multi-process regulation > Programmed Cell Death (PCD) system > vacuole-mediated cell death

Genes assigned to this bin (3):
- Ma04_g10050
- Ma07_g00360
- Ma09_g11060
